16S rRNA modification in Chakrabartyella piscis BP5G

Genome GCF_030067835.1 (Clostridia); 10 of 16 orthologous groups present.

- RsmA, 16S rRNA A1518 and A1519 N6-dimethyltransferase RsmA/KsgA/DIM1 (COG0030; EC 2.1.1.182): MJY40_RS08790 (WP_317853871.1, 291 aa)
  adenosine(1518)/adenosine(1519) in 16S rRNA + 4 S-adenosyl-L-methionine = N(6)-dimethyladenosine(1518)/N(6)-dimethyladenosine(1519) in 16S rRNA + 4 S-adenosyl-L-homocysteine + 4 H(+)
- RsmB, 16S rRNA C967 or C1407 C5-methylase, RsmB/RsmF family (COG0144; EC 2.1.1.176): MJY40_RS03910 (WP_317855753.1, 448 aa)
  cytidine(967) in 16S rRNA + S-adenosyl-L-methionine = 5-methylcytidine(967) in 16S rRNA + S-adenosyl-L-homocysteine + H(+)
- RsmD, 16S rRNA G966 N2-methylase RsmD (COG0742; EC 2.1.1.171): MJY40_RS06730 (WP_317856225.1, 189 aa)
  guanosine(966) in 16S rRNA + S-adenosyl-L-methionine = N(2)-methylguanosine(966) in 16S rRNA + S-adenosyl-L-homocysteine + H(+)
- RsmE, 16S rRNA U1498 N3-methylase RsmE (COG1385; EC 2.1.1.193): MJY40_RS14670 (WP_317854925.1, 240 aa)
  uridine(1498) in 16S rRNA + S-adenosyl-L-methionine = N(3)-methyluridine(1498) in 16S rRNA + S-adenosyl-L-homocysteine + H(+)
- RsmG, 16S rRNA G527 N7-methylase RsmG (COG0357; EC 2.1.1.170): MJY40_RS00160 (WP_317855057.1, 239 aa)
  guanosine(527) in 16S rRNA + S-adenosyl-L-methionine = N(7)-methylguanosine(527) in 16S rRNA + S-adenosyl-L-homocysteine
- RmsH, 16S rRNA C1402 N4-methylase RsmH (COG0275; EC 2.1.1.199): MJY40_RS06625 (WP_317856205.1, 348 aa), MJY40_RS08250 (WP_317853770.1, 310 aa)
  cytidine(1402) in 16S rRNA + S-adenosyl-L-methionine = N(4)-methylcytidine(1402) in 16S rRNA + S-adenosyl-L-homocysteine + H(+)
- RsmI, 16S rRNA C1402 (ribose-2'-O) methylase RsmI (COG0313; EC 2.1.1.198): MJY40_RS01800 (WP_317855375.1, 282 aa)
  cytidine(1402) in 16S rRNA + S-adenosyl-L-methionine = 2'-O-methylcytidine(1402) in 16S rRNA + S-adenosyl-L-homocysteine + H(+)
- RimM, 16S rRNA maturation factor RimM (COG0806): MJY40_RS03295 (WP_317855653.1, 168 aa)
- RsuA, 16S rRNA U516 or 23S rRNA U2605 pseudouridylate synthase RsuA (COG1187; EC 5.4.99.19): MJY40_RS03135 (WP_317855623.1, 241 aa), MJY40_RS03390 (WP_317855670.1, 259 aa), MJY40_RS08770 (WP_317853867.1, 238 aa)
  uridine(516) in 16S rRNA = pseudouridine(516) in 16S rRNA
- YbeY, 16S rRNA maturation RNase YbeY (COG0319): MJY40_RS15300 (WP_317855043.1, 155 aa)
Not found in this genome: RsmC (COG2813), IMP4 (COG2136), Nop10 (COG2260), Tsr3 (COG2042), GAR1 (COG3277), RlmE (COG0293)
